Oxylipin biosynthesis in Cicer arietinum

Class: Lipid metabolism. Proteins placed by automatic annotation (unreviewed entries).

Member: linoleate 9S-lipoxygenase (EC 1.13.11.58). Genes: LOC101491283 (A0A1S2XBN2), LOC101495975 (A0A1S2XZ20), LOC101491576 (A0A1S2YAM7), LOC101492220 (A0A1S2YC81), LOC101491624 (A0A1S2YV39), LOC101491931 (A0A1S2YV42), LOC101491298 (A0A1S2YV44), LOC101490986 (A0A1S2YV51), LOC101496167 (A0A1S2YZ86), LOC101491605 (A0A3Q7YAD4)
  (9Z,12Z)-octadecadienoate + O2 = (9S)-hydroperoxy-(10E,12Z)-octadecadienoate [RHEA:30291]
Other members. Genes: Q9M3Z5, LOC101502735 (A0A1S2XU94), LOC101502002 (A0A1S2XWQ2), LOC101491883 (A0A1S2YAM5), LOC101499603 (A0A1S2YGH6), LOC101490939 (A0A3Q7XRM9)
